Chorismate biosynthesis in Aspergillus minisclerotigenes

Class: Metabolic intermediate biosynthesis. Proteins placed by automatic annotation (unreviewed entries).

Sub-pathway: chorismate from D-erythrose 4-phosphate and phosphoenolpyruvate
Step 1 of 7: 3-deoxy-7-phosphoheptulonate synthase (EC 2.5.1.54). Genes: BDV30DRAFT_251437 (A0A5N6IVV7), BDV30DRAFT_207282 (A0A5N6JA12)
  D-erythrose 4-phosphate + phosphoenolpyruvate + H2O = 7-phospho-2-dehydro-3-deoxy-D-arabino-heptonate + phosphate [RHEA:14717]
Step 6 of 7: 3-phosphoshikimate 1-carboxyvinyltransferase (EC 2.5.1.19); 3-dehydroquinate synthase (EC 4.2.3.4); 3-dehydroquinate dehydratase (EC 4.2.1.10); shikimate dehydrogenase (NADP(+)) (EC 1.1.1.25); shikimate kinase (EC 2.7.1.71). Genes: BDV30DRAFT_201550 (A0A5N6JKI1)
  3-phosphoshikimate + phosphoenolpyruvate = 5-O-(1-carboxyvinyl)-3-phosphoshikimate + phosphate [RHEA:21256]
  7-phospho-2-dehydro-3-deoxy-D-arabino-heptonate = 3-dehydroquinate + phosphate [RHEA:21968]
  3-dehydroquinate = 3-dehydroshikimate + H2O [RHEA:21096]
  shikimate + NADP(+) = 3-dehydroshikimate + NADPH + H(+) [RHEA:17737]
  shikimate + ATP = 3-phosphoshikimate + ADP + H(+) [RHEA:13121]
Step 7 of 7: chorismate synthase (EC 4.2.3.5). Genes: BDV30DRAFT_214880 (A0A5N6IXG5)
  5-O-(1-carboxyvinyl)-3-phosphoshikimate = chorismate + phosphate [RHEA:21020]

Not placed at a step:
Other members. Genes: BDV30DRAFT_245570 (A0A5N6JG44)
